EMBL GEMs Pontibacter chinhatensis LP51: Transport, Outer Membrane
Organism: Pontibacter chinhatensis LP51
17 reactions and 8 genes.
The model file names no subsystems; reactions are grouped by the subsystem or pathway that their identifiers have in BiGG, VMH, KEGG or MetaCyc, so a group may be only a fragment of its pathway.

1. 3-methylbutanoic acid transport via diffusion (extracellular to periplasm) (3MBtex)
   3-Methylbutanoic acid [extracellular space] <-> 3-Methylbutanoic acid [periplasm]
   Genes: WP_092098203.1 or WP_092101026.1

2. 4-Hydroxybenzoate transport (extracellular) (4HBZtex)
   4-Hydroxybenzoate [extracellular space] <-> 4-Hydroxybenzoate [periplasm]
   Genes: WP_092098203.1 or WP_092101026.1

3. Arsenate transporter (extracellular to periplasm) (ASO4tex)
   Arsenate [extracellular space] <-> Arsenate [periplasm]
   Genes: WP_092098203.1 or WP_092101026.1

4. Benzoate transport via diffusion (extracellular to periplasm) (BZtex)
   Benzoate [extracellular space] <-> Benzoate [periplasm]
   Genes: WP_092098203.1 or WP_092101026.1

5. Catechol transport via diffusion  extracellular to periplasm (CATECHOLtex)
   Catechol [extracellular space] <-> Catechol [periplasm]

6. CHOLS LPAREN ex RPAREN (CHOLS_ex)
   Choline sulfate [extracellular space] <-> Choline sulfate [periplasm]
   Genes: WP_092099134.1

7. Fe-enterobactin transport via ton system (extracellular) (FEENTERtonex)
   Fe-enterobactin [extracellular space] + H+ [periplasm] -> H+ [cytosol] + Fe-enterobactin [periplasm]

8. Guanine transport via diffusion (extracellular to periplasm) (GUAtex)
   Guanine [extracellular space] <-> Guanine [periplasm]
   Genes: WP_092098203.1 or WP_092101026.1

9. 4-hydroxyphenylacetate transport via diffusion (extracellular to periplasm) (HPAtex)
   4-Hydroxyphenylacetate [extracellular space] <-> 4-Hydroxyphenylacetate [periplasm]
   Genes: WP_092097997.1

10. Isobutyrate transport via diffusion (extracellular to periplasm) (IBTtex)
   Isobutyrate [extracellular space] <-> Isobutyrate [periplasm]
   Genes: WP_092098203.1 or WP_092101026.1

11. KDO(2)-lipid IV A transport via vector (periplasm to extracellular) (K2L4Atex)
   KDO(2)-lipid IV(A) [periplasm] -> KDO(2)-lipid IV(A) [extracellular space]

12. Oxalate:Formate antiporter (extracellular to periplasm) (OXFOtex)
   Oxalate [extracellular space] <-> Oxalate [periplasm]
   Genes: WP_092098203.1 or WP_092101026.1

13. Toluene  outer membrane porin transport (TOLtex)
   Toluene [extracellular space] <-> Toluene [periplasm]
   Genes: WP_092098203.1 or WP_092101026.1

14. Novobiocin transport via diffusion (extracellular to periplasm) (NOVBCNtex)
   Novobiocin [extracellular space] <-> Novobiocin [periplasm]
   Genes: none (spontaneous)

15. Novobiocin transport via TolC system (NOVBCNtpp)
   H+ [periplasm] + Novobiocin [periplasm] -> H+ [cytosol] + Novobiocin [extracellular space]
   Genes: (WP_092098026.1 and WP_092098028.1 and WP_092103452.1) or (WP_092098026.1 and WP_092099206.1 and WP_092103452.1)

16. Rifampin transport via diffusion (extracellular to periplasm) (RFAMPtex)
   Rifampin [extracellular space] <-> Rifampin [periplasm]
   Genes: none (spontaneous)

17. Rifampin transport via TolC system (RFAMPtpp)
   H+ [periplasm] + Rifampin [periplasm] -> H+ [cytosol] + Rifampin [extracellular space]
   Genes: (WP_092098026.1 and WP_092098028.1 and WP_092103452.1) or (WP_092098026.1 and WP_092099206.1 and WP_092103452.1)

Genes: WP_092098203.1, WP_092101026.1, WP_092099134.1, WP_092097997.1, WP_092098026.1, WP_092098028.1, WP_092103452.1, WP_092099206.1